A KEGG organism pathway
Organism: Arcobacter defluvii (Prokaryotes > Bacteria > Campylobacterota > Arcobacter)
Projected from a reference pathway through KEGG orthologs, so not all of it need apply to this organism.

Genes:
  ADFLV_1751: two-component system response regulator [K18344]
  ADFLV_1814: two-component system response regulator [K18344]
  ADFLV_2109: two-component system response regulator [K18344]
  ADFLV_2330: two-component system response regulator [K18344]
  ddlA (ADFLV_0897): D-alanine--D-alanine ligase [K01921; EC 6.3.2.4]
  ADFLV_1170: D-alanine--D-alanine ligase [K01921; EC 6.3.2.4]
  alr (ADFLV_0937): alanine racemase [K01775; EC 5.1.1.1]
  murF (ADFLV_0899): D-alanyl-D-alanine-adding enzyme [K01929; EC 6.3.2.10]
  mraY (ADFLV_2593): phospho-N-acetylmuramoyl-pentapeptide transferase [K01000; EC 2.7.8.13]
  murG (ADFLV_2604): N-acetylglucosaminyl transferase [K02563; EC 2.4.1.227]

This pathway is Vancomycin resistance - Arcobacter defluvii.
KEGG pathway adz01502
Class: Human Diseases > Drug resistance: antimicrobial
